Nucleotide metabolism > deoxynucleotides > biosynthesis > ribonucleoside-diphosphate reductase heterodimer > small subunit
Solanum lycopersicum, MapMan bin assignment (MapMan store resource 539)

Identifier: 6.3.1.1.2
Parent bin: Nucleotide metabolism > deoxynucleotides > biosynthesis > ribonucleoside-diphosphate reductase heterodimer

Genes assigned to this bin (2):
- LOC101268630 (ribonucleoside-diphosphate reductase small chain)
- LOC101261156 (ribonucleoside-diphosphate reductase small chain A-like)
